Organism: Elaeis guineensis
Source: MapMan bin assignment (PLAZA 5.0)

Genes assigned to this bin (2):
- p5.00_sc00006_p0036
- p5.00_sc00209_p0027

MapMan bin: Vesicle trafficking > exocytic trafficking > Exocyst complex > component SEC10
Identifier: 22.5.1.6
Parent bin: Vesicle trafficking > exocytic trafficking > Exocyst complex
